Organism: Heterocephalus glaber
Source: Rat Genome Database Pathway Ontology annotations
Evidence codes: ISO sequence orthology

Genes annotated directly: ISO from SMPDB (9):
- Abcc1 (ATP binding cassette subfamily C member 1 (ABCC1 blood group))
- Abcc10 (ATP binding cassette subfamily C member 10)
- Abcc2 (ATP binding cassette subfamily C member 2)
- Abcc3 (ATP binding cassette subfamily C member 3)
- Cdkn1a (cyclin dependent kinase inhibitor 1A)
- Ralbp1 (ralA binding protein 1)
- Tp53 (tumor protein p53)
- Tuba1b (tubulin alpha 1b)
- Tubb1 (tubulin beta 1 class VI)

Pathway: vincristine pharmacodynamics pathway
The pathway of vincristne-target interaction and of the biochemical or physiological responses to drug. The drug interacts with tubulin and disrupts microtubules function, particularly those at the mitotic spindle. Genetic variations can cause differences in the response of the organism to the drug.
Identifier: PW:0001680
Parent terms: is a vincristine drug pathway
